A KEGG organism pathway
Organism: Mycolicibacterium grossiae (Prokaryotes > Bacteria > Actinomycetota > Mycolicibacterium)
Projected from a reference pathway through KEGG orthologs, so not all of it need apply to this organism.
Only part of this genome's gene assignments is listed here.

Interactions and regulation (reference wiring, genes placed by orthology)
* FZ046_15590 [iscS] activates FZ046_01995 [TST]/FZ046_12990 [TST]/FZ046_14900 [TST].
* FZ046_15590 [iscS] activates moeZ.

Genes
* mnmA (FZ046_15595): tRNA 2-thiouridine(34) synthase MnmA [K00566; EC 2.8.1.13]
* FZ046_01995: sulfurtransferase [K01011; EC 2.8.1.1, 2.8.1.2]
* FZ046_12990: sulfurtransferase [K01011; EC 2.8.1.1, 2.8.1.2]
* FZ046_14900: sulfurtransferase [K01011; EC 2.8.1.1, 2.8.1.2]
* FZ046_01635: molybdenum cofactor biosynthesis protein MoaE [K03635; EC 2.8.1.12]
* moaC (FZ046_01645): cyclic pyranopterin monophosphate synthase MoaC [K03637; EC 4.6.1.17]
* moaA (FZ046_01620): GTP 3',8-cyclase MoaA [K03639; EC 4.1.99.22]
* FZ046_15590: cysteine desulfurase [K04487; EC 2.8.1.7]
* FZ046_24920: M67 family metallopeptidase [K21140; EC 3.13.1.6]
* moeZ (FZ046_13535): adenylyltransferase/sulfurtransferase MoeZ [K21147; EC 2.7.7.80, 2.7.7.-, 2.8.1.11, 2.8.1.-]
* FZ046_24910: cysteine synthase [K21148; EC 2.5.1.113]

The pathway described above: Sulfur relay system - Mycolicibacterium grossiae
KEGG pathway mgro04122
Class: Genetic Information Processing > Folding, sorting and degradation
